A KEGG organism pathway
Organism: Atopobium sp. oral taxon 416 (Prokaryotes > Bacteria > Actinomycetota > Atopobium)
Projected from a reference pathway through KEGG orthologs, so not all of it need apply to this organism.

## Reactions
  Eriodictyol => 3-Hydroxyphloretin. Eriodictyol + NADH + H+ <=> 3-Hydroxyphloretin + NAD+ (R13072). Catalysed by flavanone/flavanol-cleaving reductase: J4859_10740.
  Naringenin => Phloretin. Naringenin + NADH + H+ <=> Phloretin + NAD+ (R13073). Catalysed by flavanone/flavanol-cleaving reductase: J4859_10740.
  Daidzin => Daidzein. Daidzin + H2O <=> Daidzein + beta-D-Glucose (R13051, EC 3.2.1.21). Catalysed by beta-glucosidase: J4859_13625, J4859_15390, J4859_15445.
  Genistin => Genistein. Genistin + H2O <=> Genistein + beta-D-Glucose (R13052, EC 3.2.1.21). Catalysed by beta-glucosidase: J4859_13625, J4859_15390, J4859_15445.
  Rutin => Isoquercitrin. Rutin + H2O <=> Isoquercitrin + beta-L-Rhamnose (R13063, EC 3.2.1.40). Catalysed by alpha-L-rhamnosidase: J4859_13630.
  Isoquercitrin => Quercetin. Isoquercitrin + H2O <=> Quercetin + beta-D-Glucose (R13065, EC 3.2.1.21). Catalysed by beta-glucosidase: J4859_13625, J4859_15390, J4859_15445.
  Naringin => Naringenin 7-O-beta-D-glucoside. Naringin + H2O <=> Naringenin 7-O-beta-D-glucoside + beta-L-Rhamnose (R13064, EC 3.2.1.40). Catalysed by alpha-L-rhamnosidase: J4859_13630.
  Naringenin 7-O-beta-D-glucoside => Naringenin. Naringenin 7-O-beta-D-glucoside + H2O <=> Naringenin + beta-D-Glucose (R13081, EC 3.2.1.21). Catalysed by beta-glucosidase: J4859_13625, J4859_15390, J4859_15445.

Name of this pathway: Degradation of flavonoids - Atopobium sp. oral taxon 416
KEGG pathway atb00946
Class: Metabolism > Biosynthesis of other secondary metabolites
